Organism: Comamonas antarctica. Proteins placed by automatic annotation (unreviewed entries).

Sub-pathway: UDP-N-acetyl-alpha-D-glucosamine from N-acetyl-alpha-D-glucosamine 1-phosphate
Step 1 of 1: UDP-N-acetylglucosamine diphosphorylase (EC 2.7.7.23); glucosamine-1-phosphate N-acetyltransferase (EC 2.3.1.157). Genes: glmU (HUK68_16730, A0A6N1X8L3)
  N-acetyl-alpha-D-glucosamine 1-phosphate + UTP + H(+) = UDP-N-acetyl-alpha-D-glucosamine + diphosphate [RHEA:13509]
  alpha-D-glucosamine 1-phosphate + acetyl-CoA = N-acetyl-alpha-D-glucosamine 1-phosphate + CoA + H(+) [RHEA:13725]

Pathway: UDP-N-acetyl-alpha-D-glucosamine biosynthesis (nucleotide-sugar biosynthesis) in Comamonas antarctica.
